Organism: Stenomitos frigidus ULC18. Proteins placed by automatic annotation (unreviewed entries).

Member: acyl phosphate:glycerol-3-phosphate acyltransferase (EC 2.3.1.275). Genes: plsY (C7B82_26830, A0A2T1DW28)
  an acyl phosphate + sn-glycerol 3-phosphate = a 1-acyl-sn-glycero-3-phosphate + phosphate [RHEA:34075]
Member: phosphate acyltransferase (EC 2.3.1.274). Genes: plsX (C7B82_05275, A0A2T1EIR2)
  a fatty acyl-[ACP] + phosphate = an acyl phosphate + holo-[ACP] [RHEA:42292]

Pathway: phospholipid metabolism (lipid metabolism) in Stenomitos frigidus ULC18.
